Organism: Streptomyces violaceoruber. Proteins placed by automatic annotation (unreviewed entries).

Sub-pathway: UDP from UMP (UMPK route)
Step 1 of 1: UMP kinase (EC 2.7.4.22). Genes: pyrH (B1H20_26705, A0A1V0UHY1)
  UMP + ATP = UDP + ADP [RHEA:24400]

Sub-pathway: CTP from UDP
Step 2 of 2: CTP synthase (glutamine hydrolyzing) (EC 6.3.4.2). Genes: pyrG (B1H20_05885, A0A1V0U6Z9)
  UTP + L-glutamine + ATP + H2O = CTP + L-glutamate + ADP + phosphate + 2 H(+) [RHEA:26426]
  UTP + NH4(+) + ATP = CTP + ADP + phosphate + 2 H(+) [RHEA:16597]
  L-glutamine + H2O = L-glutamate + NH4(+) [RHEA:15889]

Pathway: CTP biosynthesis via de novo pathway (pyrimidine metabolism) in Streptomyces violaceoruber.
